Pathway: Flagellar assembly - Castellaniella ginsengisoli
KEGG pathway cgin02040
Organism: Castellaniella ginsengisoli (Prokaryotes > Bacteria > Betaproteobacteria > Castellaniella)
Derived from the reference map by orthology, which does not show that the pathway is active here.
Class: Cellular Processes > Cell motility

## Genes
* fliE (ABRZ00_10800): (GenBank) flagellar hook-basal body complex protein FliE [K02408]
* fliF (ABRZ00_10795): (GenBank) flagellar basal-body MS-ring/collar protein FliF [K02409]
* fliG (ABRZ00_10790): (GenBank) flagellar motor switch protein FliG [K02410]
* ABRZ00_10785: flagellar assembly protein FliH [K02411]
* fliI (ABRZ00_10780): (GenBank) flagellar protein export ATPase FliI [K02412; EC 7.4.2.8]
* fliJ (ABRZ00_10775): (GenBank) flagellar export protein FliJ [K02413]
* ABRZ00_10770: flagellar hook-length control protein FliK [K02414]
* ABRZ00_10765: flagellar basal body-associated FliL family protein [K02415]
* fliM (ABRZ00_10760): (GenBank) flagellar motor switch protein FliM [K02416]
* fliN (ABRZ00_10755): (GenBank) flagellar motor switch protein FliN [K02417]
* fliO (ABRZ00_10750): (GenBank) flagellar biosynthetic protein FliO [K02418]
* fliP (ABRZ00_10745): (GenBank) flagellar type III secretion system pore protein FliP [K02419]
* fliQ (ABRZ00_10740): (GenBank) flagellar biosynthesis protein FliQ [K02420]
* fliR (ABRZ00_10735): (GenBank) flagellar biosynthetic protein FliR [K02421]
* ABRZ00_11805: flagellar protein FlhE [K03516]
* flhA (ABRZ00_10645): (GenBank) flagellar biosynthesis protein FlhA [K02400]
* flhB (ABRZ00_10640): (GenBank) flagellar biosynthesis protein FlhB [K02401]
* flgA (ABRZ00_10665): (GenBank) flagellar basal body P-ring formation chaperone FlgA [K02386]
* flgB (ABRZ00_10670): (GenBank) flagellar basal body rod protein FlgB [K02387]
* flgC (ABRZ00_10675): (GenBank) flagellar basal body rod protein FlgC [K02388]
* ABRZ00_10680: flagellar hook capping FlgD N-terminal domain-containing protein [K02389]
* ABRZ00_10685: flagellar hook-basal body complex protein [K02390]
* flgF (ABRZ00_10690): (GenBank) flagellar basal-body rod protein FlgF [K02391]
* flgG (ABRZ00_10695): (GenBank) flagellar basal-body rod protein FlgG [K02392]
* ABRZ00_10700: flagellar basal body L-ring protein FlgH [K02393]
* ABRZ00_10705: flagellar basal body P-ring protein FlgI [K02394]
* flgJ (ABRZ00_10710): (GenBank) flagellar assembly peptidoglycan hydrolase FlgJ [K02395]
* flgK (ABRZ00_10715): (GenBank) flagellar hook-associated protein FlgK [K02396]
* flgL (ABRZ00_10720): (GenBank) flagellar hook-associated protein FlgL [K02397]
* ABRZ00_11720: flagellin [K02406]
* ABRZ00_11725: flagellin [K02406]
* fliD (ABRZ00_10825): (GenBank) flagellar filament capping protein FliD [K02407]
* fliS (ABRZ00_10820): (GenBank) flagellar export chaperone FliS [K02422]
* ABRZ00_10815: flagellar protein FliT [K02423]
* motA (ABRZ00_10590): (GenBank) flagellar motor stator protein MotA [K02556]
* ABRZ00_12080: MotA/TolQ/ExbB proton channel family protein [K02556]
* motB (ABRZ00_10595): (GenBank) flagellar motor protein MotB [K02557]
* ABRZ00_12085: OmpA family protein [K02557]
* flgM (ABRZ00_10660): (GenBank) flagellar biosynthesis anti-sigma factor FlgM [K02398]
* ABRZ00_10655: flagellar protein FlgN [K02399]
* ABRZ00_08235: amino acid ABC transporter substrate-binding protein [K02424]
* rpoD (ABRZ00_13785): (GenBank) RNA polymerase sigma factor RpoD [K03086]
* flhD (ABRZ00_10580): (GenBank) flagellar transcriptional regulator FlhD [K02403]
* flhC (ABRZ00_10585): (GenBank) flagellar transcriptional regulator FlhC [K02402]
* rpoN (ABRZ00_04750): (GenBank) RNA polymerase factor sigma-54 [K03092]
* ABRZ00_10835: RNA polymerase sigma factor FliA [K02405]
